One subsystem of Psteckii (Penicillium-GEMs), a genome-scale metabolic model of Penicillium steckii: 3 reactions and 4 genes.
The model file names no subsystems; reactions are grouped by the subsystem or pathway that their identifiers have in BiGG, VMH, KEGG or MetaCyc, so a group may be only a fragment of its pathway.

1. no name ENZRXN-19457
   butanoyl-CoA + acetyl-CoA -> 3-oxohexanoyl-CoA + CoA  (CCO-CYTOSOL)
   Genes: PENSP13T00000003139 or PENSP13T00000009044

2. no name ENZRXN-19458
   H+ + 3-oxohexanoyl-CoA + NADH -> NAD+ + (S)-3-hydroxyhexanoyl-CoA  (CCO-CYTOSOL)
   Genes: PENSP13T00000001955

3. no name ENZRXN-19459
   (S)-3-hydroxyhexanoyl-CoA -> trans-hex-2-enoyl-CoA + H2O  (CCO-CYTOSOL)
   Genes: PENSP13T00000009364

Genes: PENSP13T00000003139, PENSP13T00000009044, PENSP13T00000009364, PENSP13T00000001955

Subsystem: pyruvate fermentation to hexanol (engineered)